Chemokine signaling (part 2 of 2)
Organism: Pan troglodytes. WikiPathways WP3929.
This pathway was inferred from Mus musculus pathway "Chemokine signaling pathway", WP2292 revision 89521, with a 91.0% conversion rate.
Classified as: chemokine mediated signaling pathway

- LYN: Original kegg element: gene;7;mmu:12988 mmu:14191 mmu:15162 mmu:17096 mmu:666513
- PRKACB: Original kegg element: gene;40;mmu:18747 mmu:18749 mmu:19108
- ADCY5: Original kegg element: gene;30;mmu:104110 mmu:104111 mmu:11512 mmu:11513 mmu:11514 mmu:11515 mmu:210044 mmu:224129 mmu:432530
- CCR3: Original kegg element: gene;1;mmu:12145 mmu:12458 mmu:12765 mmu:12766 mmu:12767 mmu:12768 mmu:12769 mmu:12770 mmu:12771 mmu:12772 mmu:12773 mmu:12774 mmu:12775 mmu:12776 mmu:12777 mmu:13051 mmu:227288 mmu:23832 mmu:80901
- XCR1: Original kegg element: gene;1;mmu:12145 mmu:12458 mmu:12765 mmu:12766 mmu:12767 mmu:12768 mmu:12769 mmu:12770 mmu:12771 mmu:12772 mmu:12773 mmu:12774 mmu:12775 mmu:12776 mmu:12777 mmu:13051 mmu:227288 mmu:23832 mmu:80901
- PXN: Original kegg element: gene;8;mmu:19303
- Ubiquitin mediated proteolysis: Original kegg element: map;49;path:mmu04120
- SHC1: Original kegg element: gene;16;mmu:20416 mmu:20418 mmu:216148 mmu:271849
- CCR10: Original kegg element: gene;1;mmu:12145 mmu:12458 mmu:12765 mmu:12766 mmu:12767 mmu:12768 mmu:12769 mmu:12770 mmu:12771 mmu:12772 mmu:12773 mmu:12774 mmu:12775 mmu:12776 mmu:12777 mmu:13051 mmu:227288 mmu:23832 mmu:80901
- GNG11: Original kegg element: gene;18;mmu:100042311 mmu:100043318 mmu:100043507 mmu:100503710 mmu:14688 mmu:14693 mmu:14695 mmu:14696 mmu:14697 mmu:14699 mmu:14700 mmu:14701 mmu:14702 mmu:14704 mmu:14706 mmu:14707 mmu:14708 mmu:14709 mmu:14710 mmu:436049 mmu:64337 mmu:66066
- PF4: Original kegg element: gene;2;mmu:100039053 mmu:100039863 mmu:100504977 mmu:14825 mmu:15945 mmu:16963 mmu:17329 mmu:18829 mmu:20290 mmu:20292 mmu:20293 mmu:20295 mmu:20296 mmu:20297 mmu:20299 mmu:20300 mmu:20301 mmu:20302 mmu:20303 mmu:20304 mmu:20305 mmu:20306 mmu:20307 mmu:20308 mmu:20309 mmu:20310 mmu:20311 mmu:20312 mmu:20315 mmu:24047 mmu:541307 mmu:55985 mmu:56066 mmu:56221 mmu:56744 mmu:56838 mmu:57266 mmu:57349 mmu:65956 mmu:66102
- Gm12844: Original kegg element: gene;9;mmu:11848 mmu:433749
- JAK3: Original kegg element: gene;3;mmu:16452 mmu:16453
- PAK1: Original kegg element: gene;42;mmu:18479
- WASL: Original kegg element: gene;33;mmu:22376 mmu:73178
- CXCL5: Original kegg element: gene;2;mmu:100039053 mmu:100039863 mmu:100504977 mmu:14825 mmu:15945 mmu:16963 mmu:17329 mmu:18829 mmu:20290 mmu:20292 mmu:20293 mmu:20295 mmu:20296 mmu:20297 mmu:20299 mmu:20300 mmu:20301 mmu:20302 mmu:20303 mmu:20304 mmu:20305 mmu:20306 mmu:20307 mmu:20308 mmu:20309 mmu:20310 mmu:20311 mmu:20312 mmu:20315 mmu:24047 mmu:541307 mmu:55985 mmu:56066 mmu:56221 mmu:56744 mmu:56838 mmu:57266 mmu:57349 mmu:65956 mmu:66102
- BCAR1: Original kegg element: gene;20;mmu:12927
- GNG2: Original kegg element: gene;18;mmu:100042311 mmu:100043318 mmu:100043507 mmu:100503710 mmu:14688 mmu:14693 mmu:14695 mmu:14696 mmu:14697 mmu:14699 mmu:14700 mmu:14701 mmu:14702 mmu:14704 mmu:14706 mmu:14707 mmu:14708 mmu:14709 mmu:14710 mmu:436049 mmu:64337 mmu:66066
- RASGRP2: Original kegg element: gene;31;mmu:19395
- STAT1: Original kegg element: gene;43;mmu:20846 mmu:20847 mmu:20848 mmu:20851
- SHC3: Original kegg element: gene;16;mmu:20416 mmu:20418 mmu:216148 mmu:271849
- PIK3CB: Original kegg element: gene;10;mmu:18706 mmu:18707 mmu:18708 mmu:18709 mmu:18710 mmu:30955 mmu:320207 mmu:74769
- CCL1: Original kegg element: gene;2;mmu:100039053 mmu:100039863 mmu:100504977 mmu:14825 mmu:15945 mmu:16963 mmu:17329 mmu:18829 mmu:20290 mmu:20292 mmu:20293 mmu:20295 mmu:20296 mmu:20297 mmu:20299 mmu:20300 mmu:20301 mmu:20302 mmu:20303 mmu:20304 mmu:20305 mmu:20306 mmu:20307 mmu:20308 mmu:20309 mmu:20310 mmu:20311 mmu:20312 mmu:20315 mmu:24047 mmu:541307 mmu:55985 mmu:56066 mmu:56221 mmu:56744 mmu:56838 mmu:57266 mmu:57349 mmu:65956 mmu:66102
- PIK3CD: Original kegg element: gene;10;mmu:18706 mmu:18707 mmu:18708 mmu:18709 mmu:18710 mmu:30955 mmu:320207 mmu:74769
- CCR7: Original kegg element: gene;1;mmu:12145 mmu:12458 mmu:12765 mmu:12766 mmu:12767 mmu:12768 mmu:12769 mmu:12770 mmu:12771 mmu:12772 mmu:12773 mmu:12774 mmu:12775 mmu:12776 mmu:12777 mmu:13051 mmu:227288 mmu:23832 mmu:80901
- Leukocyte transendothelial migration: Original kegg element: map;15;path:mmu04670
- GSK3A: Original kegg element: gene;60;mmu:56637 mmu:606496
- GRK2: Original kegg element: gene;23;mmu:110355 mmu:14772 mmu:14773 mmu:24013 mmu:26385
- VAV1: Original kegg element: gene;27;mmu:22324 mmu:22325 mmu:57257
- STAT2: Original kegg element: gene;43;mmu:20846 mmu:20847 mmu:20848 mmu:20851
- CCL11: Original kegg element: gene;2;mmu:100039053 mmu:100039863 mmu:100504977 mmu:14825 mmu:15945 mmu:16963 mmu:17329 mmu:18829 mmu:20290 mmu:20292 mmu:20293 mmu:20295 mmu:20296 mmu:20297 mmu:20299 mmu:20300 mmu:20301 mmu:20302 mmu:20303 mmu:20304 mmu:20305 mmu:20306 mmu:20307 mmu:20308 mmu:20309 mmu:20310 mmu:20311 mmu:20312 mmu:20315 mmu:24047 mmu:541307 mmu:55985 mmu:56066 mmu:56221 mmu:56744 mmu:56838 mmu:57266 mmu:57349 mmu:65956 mmu:66102
- GRK6: Original kegg element: gene;23;mmu:110355 mmu:14772 mmu:14773 mmu:24013 mmu:26385
- PLCB3: Original kegg element: gene;11;mmu:18795 mmu:18796 mmu:18797 mmu:18798
- CXCL9: Original kegg element: gene;2;mmu:100039053 mmu:100039863 mmu:100504977 mmu:14825 mmu:15945 mmu:16963 mmu:17329 mmu:18829 mmu:20290 mmu:20292 mmu:20293 mmu:20295 mmu:20296 mmu:20297 mmu:20299 mmu:20300 mmu:20301 mmu:20302 mmu:20303 mmu:20304 mmu:20305 mmu:20306 mmu:20307 mmu:20308 mmu:20309 mmu:20310 mmu:20311 mmu:20312 mmu:20315 mmu:24047 mmu:541307 mmu:55985 mmu:56066 mmu:56221 mmu:56744 mmu:56838 mmu:57266 mmu:57349 mmu:65956 mmu:66102
- SHC2: Original kegg element: gene;16;mmu:20416 mmu:20418 mmu:216148 mmu:271849
- PIK3R5: Original kegg element: gene;10;mmu:18706 mmu:18707 mmu:18708 mmu:18709 mmu:18710 mmu:30955 mmu:320207 mmu:74769
- CXCR6: Original kegg element: gene;1;mmu:12145 mmu:12458 mmu:12765 mmu:12766 mmu:12767 mmu:12768 mmu:12769 mmu:12770 mmu:12771 mmu:12772 mmu:12773 mmu:12774 mmu:12775 mmu:12776 mmu:12777 mmu:13051 mmu:227288 mmu:23832 mmu:80901
- CXCL14: Original kegg element: gene;2;mmu:100039053 mmu:100039863 mmu:100504977 mmu:14825 mmu:15945 mmu:16963 mmu:17329 mmu:18829 mmu:20290 mmu:20292 mmu:20293 mmu:20295 mmu:20296 mmu:20297 mmu:20299 mmu:20300 mmu:20301 mmu:20302 mmu:20303 mmu:20304 mmu:20305 mmu:20306 mmu:20307 mmu:20308 mmu:20309 mmu:20310 mmu:20311 mmu:20312 mmu:20315 mmu:24047 mmu:541307 mmu:55985 mmu:56066 mmu:56221 mmu:56744 mmu:56838 mmu:57266 mmu:57349 mmu:65956 mmu:66102
- Ccl8: Original kegg element: gene;2;mmu:100039053 mmu:100039863 mmu:100504977 mmu:14825 mmu:15945 mmu:16963 mmu:17329 mmu:18829 mmu:20290 mmu:20292 mmu:20293 mmu:20295 mmu:20296 mmu:20297 mmu:20299 mmu:20300 mmu:20301 mmu:20302 mmu:20303 mmu:20304 mmu:20305 mmu:20306 mmu:20307 mmu:20308 mmu:20309 mmu:20310 mmu:20311 mmu:20312 mmu:20315 mmu:24047 mmu:541307 mmu:55985 mmu:56066 mmu:56221 mmu:56744 mmu:56838 mmu:57266 mmu:57349 mmu:65956 mmu:66102
- GNAI3: Original kegg element: gene;17;mmu:14677 mmu:14678 mmu:14679
- STAT5B: Original kegg element: gene;43;mmu:20846 mmu:20847 mmu:20848 mmu:20851
- CCR4: Original kegg element: gene;1;mmu:12145 mmu:12458 mmu:12765 mmu:12766 mmu:12767 mmu:12768 mmu:12769 mmu:12770 mmu:12771 mmu:12772 mmu:12773 mmu:12774 mmu:12775 mmu:12776 mmu:12777 mmu:13051 mmu:227288 mmu:23832 mmu:80901
- SHC4: Original kegg element: gene;16;mmu:20416 mmu:20418 mmu:216148 mmu:271849
- GNG7: Original kegg element: gene;18;mmu:100042311 mmu:100043318 mmu:100043507 mmu:100503710 mmu:14688 mmu:14693 mmu:14695 mmu:14696 mmu:14697 mmu:14699 mmu:14700 mmu:14701 mmu:14702 mmu:14704 mmu:14706 mmu:14707 mmu:14708 mmu:14709 mmu:14710 mmu:436049 mmu:64337 mmu:66066
- CXCR4: Original kegg element: gene;1;mmu:12145 mmu:12458 mmu:12765 mmu:12766 mmu:12767 mmu:12768 mmu:12769 mmu:12770 mmu:12771 mmu:12772 mmu:12773 mmu:12774 mmu:12775 mmu:12776 mmu:12777 mmu:13051 mmu:227288 mmu:23832 mmu:80901
- GNB1: Original kegg element: gene;18;mmu:100042311 mmu:100043318 mmu:100043507 mmu:100503710 mmu:14688 mmu:14693 mmu:14695 mmu:14696 mmu:14697 mmu:14699 mmu:14700 mmu:14701 mmu:14702 mmu:14704 mmu:14706 mmu:14707 mmu:14708 mmu:14709 mmu:14710 mmu:436049 mmu:64337 mmu:66066
- MAPK1: Original kegg element: gene;44;mmu:26413 mmu:26417
- PRKCZ: Original kegg element: gene;52;mmu:18762
- Gm4356: Original kegg element: gene;18;mmu:100042311 mmu:100043318 mmu:100043507 mmu:100503710 mmu:14688 mmu:14693 mmu:14695 mmu:14696 mmu:14697 mmu:14699 mmu:14700 mmu:14701 mmu:14702 mmu:14704 mmu:14706 mmu:14707 mmu:14708 mmu:14709 mmu:14710 mmu:436049 mmu:64337 mmu:66066
- ITK: Original kegg element: gene;28;mmu:16428
- Regulation of actin cytoskeleton: Original kegg element: map;4;path:mmu04810
- GRB2: Original kegg element: gene;19;mmu:14784
- PIK3CA: Original kegg element: gene;10;mmu:18706 mmu:18707 mmu:18708 mmu:18709 mmu:18710 mmu:30955 mmu:320207 mmu:74769
- ROCK1: Original kegg element: gene;25;mmu:19877 mmu:19878
- PRKX: Original kegg element: gene;40;mmu:18747 mmu:18749 mmu:19108
- ROCK2: Original kegg element: gene;25;mmu:19877 mmu:19878
- CCL21: Original kegg element: gene;2;mmu:100039053 mmu:100039863 mmu:100504977 mmu:14825 mmu:15945 mmu:16963 mmu:17329 mmu:18829 mmu:20290 mmu:20292 mmu:20293 mmu:20295 mmu:20296 mmu:20297 mmu:20299 mmu:20300 mmu:20301 mmu:20302 mmu:20303 mmu:20304 mmu:20305 mmu:20306 mmu:20307 mmu:20308 mmu:20309 mmu:20310 mmu:20311 mmu:20312 mmu:20315 mmu:24047 mmu:541307 mmu:55985 mmu:56066 mmu:56221 mmu:56744 mmu:56838 mmu:57266 mmu:57349 mmu:65956 mmu:66102
- RELA: Original kegg element: gene;53;mmu:18033 mmu:19697
- SOS1: Original kegg element: gene;58;mmu:20662 mmu:20663
- CXCR3: Original kegg element: gene;1;mmu:12145 mmu:12458 mmu:12765 mmu:12766 mmu:12767 mmu:12768 mmu:12769 mmu:12770 mmu:12771 mmu:12772 mmu:12773 mmu:12774 mmu:12775 mmu:12776 mmu:12777 mmu:13051 mmu:227288 mmu:23832 mmu:80901
- GNG12: Original kegg element: gene;18;mmu:100042311 mmu:100043318 mmu:100043507 mmu:100503710 mmu:14688 mmu:14693 mmu:14695 mmu:14696 mmu:14697 mmu:14699 mmu:14700 mmu:14701 mmu:14702 mmu:14704 mmu:14706 mmu:14707 mmu:14708 mmu:14709 mmu:14710 mmu:436049 mmu:64337 mmu:66066
- guanine nucleotide-binding protein G(I)/G(S)/G(O) subunit gamma-12-like: Original kegg element: gene;18;mmu:100042311 mmu:100043318 mmu:100043507 mmu:100503710 mmu:14688 mmu:14693 mmu:14695 mmu:14696 mmu:14697 mmu:14699 mmu:14700 mmu:14701 mmu:14702 mmu:14704 mmu:14706 mmu:14707 mmu:14708 mmu:14709 mmu:14710 mmu:436049 mmu:64337 mmu:66066
- GNG8: Original kegg element: gene;18;mmu:100042311 mmu:100043318 mmu:100043507 mmu:100503710 mmu:14688 mmu:14693 mmu:14695 mmu:14696 mmu:14697 mmu:14699 mmu:14700 mmu:14701 mmu:14702 mmu:14704 mmu:14706 mmu:14707 mmu:14708 mmu:14709 mmu:14710 mmu:436049 mmu:64337 mmu:66066
- ADCY7: Original kegg element: gene;30;mmu:104110 mmu:104111 mmu:11512 mmu:11513 mmu:11514 mmu:11515 mmu:210044 mmu:224129 mmu:432530
- RAP1A: Original kegg element: gene;32;mmu:109905 mmu:215449
- KRAS: Original kegg element: gene;46;mmu:15461 mmu:16653 mmu:18176
- XCL1 (LOC469572): Original kegg element: gene;2;mmu:100039053 mmu:100039863 mmu:100504977 mmu:14825 mmu:15945 mmu:16963 mmu:17329 mmu:18829 mmu:20290 mmu:20292 mmu:20293 mmu:20295 mmu:20296 mmu:20297 mmu:20299 mmu:20300 mmu:20301 mmu:20302 mmu:20303 mmu:20304 mmu:20305 mmu:20306 mmu:20307 mmu:20308 mmu:20309 mmu:20310 mmu:20311 mmu:20312 mmu:20315 mmu:24047 mmu:541307 mmu:55985 mmu:56066 mmu:56221 mmu:56744 mmu:56838 mmu:57266 mmu:57349 mmu:65956 mmu:66102
- SOS2: Original kegg element: gene;58;mmu:20662 mmu:20663
- PLCB2: Original kegg element: gene;11;mmu:18795 mmu:18796 mmu:18797 mmu:18798
- AKT2: Original kegg element: gene;45;mmu:11651 mmu:11652 mmu:23797
- CCR2: Original kegg element: gene;1;mmu:12145 mmu:12458 mmu:12765 mmu:12766 mmu:12767 mmu:12768 mmu:12769 mmu:12770 mmu:12771 mmu:12772 mmu:12773 mmu:12774 mmu:12775 mmu:12776 mmu:12777 mmu:13051 mmu:227288 mmu:23832 mmu:80901
- CXCL12: Original kegg element: gene;2;mmu:100039053 mmu:100039863 mmu:100504977 mmu:14825 mmu:15945 mmu:16963 mmu:17329 mmu:18829 mmu:20290 mmu:20292 mmu:20293 mmu:20295 mmu:20296 mmu:20297 mmu:20299 mmu:20300 mmu:20301 mmu:20302 mmu:20303 mmu:20304 mmu:20305 mmu:20306 mmu:20307 mmu:20308 mmu:20309 mmu:20310 mmu:20311 mmu:20312 mmu:20315 mmu:24047 mmu:541307 mmu:55985 mmu:56066 mmu:56221 mmu:56744 mmu:56838 mmu:57266 mmu:57349 mmu:65956 mmu:66102
- CXCL3: Original kegg element: gene;2;mmu:100039053 mmu:100039863 mmu:100504977 mmu:14825 mmu:15945 mmu:16963 mmu:17329 mmu:18829 mmu:20290 mmu:20292 mmu:20293 mmu:20295 mmu:20296 mmu:20297 mmu:20299 mmu:20300 mmu:20301 mmu:20302 mmu:20303 mmu:20304 mmu:20305 mmu:20306 mmu:20307 mmu:20308 mmu:20309 mmu:20310 mmu:20311 mmu:20312 mmu:20315 mmu:24047 mmu:541307 mmu:55985 mmu:56066 mmu:56221 mmu:56744 mmu:56838 mmu:57266 mmu:57349 mmu:65956 mmu:66102
- NCF1: Original kegg element: gene;38;mmu:17969
- GNGT1: Original kegg element: gene;18;mmu:100042311 mmu:100043318 mmu:100043507 mmu:100503710 mmu:14688 mmu:14693 mmu:14695 mmu:14696 mmu:14697 mmu:14699 mmu:14700 mmu:14701 mmu:14702 mmu:14704 mmu:14706 mmu:14707 mmu:14708 mmu:14709 mmu:14710 mmu:436049 mmu:64337 mmu:66066
- CXCL10: Original kegg element: gene;2;mmu:100039053 mmu:100039863 mmu:100504977 mmu:14825 mmu:15945 mmu:16963 mmu:17329 mmu:18829 mmu:20290 mmu:20292 mmu:20293 mmu:20295 mmu:20296 mmu:20297 mmu:20299 mmu:20300 mmu:20301 mmu:20302 mmu:20303 mmu:20304 mmu:20305 mmu:20306 mmu:20307 mmu:20308 mmu:20309 mmu:20310 mmu:20311 mmu:20312 mmu:20315 mmu:24047 mmu:541307 mmu:55985 mmu:56066 mmu:56221 mmu:56744 mmu:56838 mmu:57266 mmu:57349 mmu:65956 mmu:66102
- CCL24: Original kegg element: gene;2;mmu:100039053 mmu:100039863 mmu:100504977 mmu:14825 mmu:15945 mmu:16963 mmu:17329 mmu:18829 mmu:20290 mmu:20292 mmu:20293 mmu:20295 mmu:20296 mmu:20297 mmu:20299 mmu:20300 mmu:20301 mmu:20302 mmu:20303 mmu:20304 mmu:20305 mmu:20306 mmu:20307 mmu:20308 mmu:20309 mmu:20310 mmu:20311 mmu:20312 mmu:20315 mmu:24047 mmu:541307 mmu:55985 mmu:56066 mmu:56221 mmu:56744 mmu:56838 mmu:57266 mmu:57349 mmu:65956 mmu:66102
- GRK4: Original kegg element: gene;23;mmu:110355 mmu:14772 mmu:14773 mmu:24013 mmu:26385
- CCR6: Original kegg element: gene;1;mmu:12145 mmu:12458 mmu:12765 mmu:12766 mmu:12767 mmu:12768 mmu:12769 mmu:12770 mmu:12771 mmu:12772 mmu:12773 mmu:12774 mmu:12775 mmu:12776 mmu:12777 mmu:13051 mmu:227288 mmu:23832 mmu:80901
- CCL3: Original kegg element: gene;2;mmu:100039053 mmu:100039863 mmu:100504977 mmu:14825 mmu:15945 mmu:16963 mmu:17329 mmu:18829 mmu:20290 mmu:20292 mmu:20293 mmu:20295 mmu:20296 mmu:20297 mmu:20299 mmu:20300 mmu:20301 mmu:20302 mmu:20303 mmu:20304 mmu:20305 mmu:20306 mmu:20307 mmu:20308 mmu:20309 mmu:20310 mmu:20311 mmu:20312 mmu:20315 mmu:24047 mmu:541307 mmu:55985 mmu:56066 mmu:56221 mmu:56744 mmu:56838 mmu:57266 mmu:57349 mmu:65956 mmu:66102
- AKT3: Original kegg element: gene;45;mmu:11651 mmu:11652 mmu:23797
- CCR9: Original kegg element: gene;1;mmu:12145 mmu:12458 mmu:12765 mmu:12766 mmu:12767 mmu:12768 mmu:12769 mmu:12770 mmu:12771 mmu:12772 mmu:12773 mmu:12774 mmu:12775 mmu:12776 mmu:12777 mmu:13051 mmu:227288 mmu:23832 mmu:80901
- PLCB1: Original kegg element: gene;11;mmu:18795 mmu:18796 mmu:18797 mmu:18798
- IKBKB: Original kegg element: gene;54;mmu:12675 mmu:16150 mmu:16151
- HRAS: Original kegg element: gene;46;mmu:15461 mmu:16653 mmu:18176
- CCL28: Original kegg element: gene;2;mmu:100039053 mmu:100039863 mmu:100504977 mmu:14825 mmu:15945 mmu:16963 mmu:17329 mmu:18829 mmu:20290 mmu:20292 mmu:20293 mmu:20295 mmu:20296 mmu:20297 mmu:20299 mmu:20300 mmu:20301 mmu:20302 mmu:20303 mmu:20304 mmu:20305 mmu:20306 mmu:20307 mmu:20308 mmu:20309 mmu:20310 mmu:20311 mmu:20312 mmu:20315 mmu:24047 mmu:541307 mmu:55985 mmu:56066 mmu:56221 mmu:56744 mmu:56838 mmu:57266 mmu:57349 mmu:65956 mmu:66102
- PARD3: Original kegg element: gene;35;mmu:93742
- TIAM2: Original kegg element: gene;37;mmu:21844 mmu:24001
- Ccl2: Original kegg element: gene;2;mmu:100039053 mmu:100039863 mmu:100504977 mmu:14825 mmu:15945 mmu:16963 mmu:17329 mmu:18829 mmu:20290 mmu:20292 mmu:20293 mmu:20295 mmu:20296 mmu:20297 mmu:20299 mmu:20300 mmu:20301 mmu:20302 mmu:20303 mmu:20304 mmu:20305 mmu:20306 mmu:20307 mmu:20308 mmu:20309 mmu:20310 mmu:20311 mmu:20312 mmu:20315 mmu:24047 mmu:541307 mmu:55985 mmu:56066 mmu:56221 mmu:56744 mmu:56838 mmu:57266 mmu:57349 mmu:65956 mmu:66102
- AKT1: Original kegg element: gene;45;mmu:11651 mmu:11652 mmu:23797
- CXCR2: Original kegg element: gene;1;mmu:12145 mmu:12458 mmu:12765 mmu:12766 mmu:12767 mmu:12768 mmu:12769 mmu:12770 mmu:12771 mmu:12772 mmu:12773 mmu:12774 mmu:12775 mmu:12776 mmu:12777 mmu:13051 mmu:227288 mmu:23832 mmu:80901
- Cxcl15: Original kegg element: gene;2;mmu:100039053 mmu:100039863 mmu:100504977 mmu:14825 mmu:15945 mmu:16963 mmu:17329 mmu:18829 mmu:20290 mmu:20292 mmu:20293 mmu:20295 mmu:20296 mmu:20297 mmu:20299 mmu:20300 mmu:20301 mmu:20302 mmu:20303 mmu:20304 mmu:20305 mmu:20306 mmu:20307 mmu:20308 mmu:20309 mmu:20310 mmu:20311 mmu:20312 mmu:20315 mmu:24047 mmu:541307 mmu:55985 mmu:56066 mmu:56221 mmu:56744 mmu:56838 mmu:57266 mmu:57349 mmu:65956 mmu:66102
- VAV3: Original kegg element: gene;27;mmu:22324 mmu:22325 mmu:57257
- NRAS: Original kegg element: gene;46;mmu:15461 mmu:16653 mmu:18176
- FGR: Original kegg element: gene;7;mmu:12988 mmu:14191 mmu:15162 mmu:17096 mmu:666513
- PTK2B: Original kegg element: gene;41;mmu:19229
- GNB4: Original kegg element: gene;18;mmu:100042311 mmu:100043318 mmu:100043507 mmu:100503710 mmu:14688 mmu:14693 mmu:14695 mmu:14696 mmu:14697 mmu:14699 mmu:14700 mmu:14701 mmu:14702 mmu:14704 mmu:14706 mmu:14707 mmu:14708 mmu:14709 mmu:14710 mmu:436049 mmu:64337 mmu:66066
- WAS: Original kegg element: gene;33;mmu:22376 mmu:73178
- CCL19: Original kegg element: gene;2;mmu:100039053 mmu:100039863 mmu:100504977 mmu:14825 mmu:15945 mmu:16963 mmu:17329 mmu:18829 mmu:20290 mmu:20292 mmu:20293 mmu:20295 mmu:20296 mmu:20297 mmu:20299 mmu:20300 mmu:20301 mmu:20302 mmu:20303 mmu:20304 mmu:20305 mmu:20306 mmu:20307 mmu:20308 mmu:20309 mmu:20310 mmu:20311 mmu:20312 mmu:20315 mmu:24047 mmu:541307 mmu:55985 mmu:56066 mmu:56221 mmu:56744 mmu:56838 mmu:57266 mmu:57349 mmu:65956 mmu:66102
- PRKCZ: Original kegg element: gene;36;mmu:18762
- CCL25: Original kegg element: gene;2;mmu:100039053 mmu:100039863 mmu:100504977 mmu:14825 mmu:15945 mmu:16963 mmu:17329 mmu:18829 mmu:20290 mmu:20292 mmu:20293 mmu:20295 mmu:20296 mmu:20297 mmu:20299 mmu:20300 mmu:20301 mmu:20302 mmu:20303 mmu:20304 mmu:20305 mmu:20306 mmu:20307 mmu:20308 mmu:20309 mmu:20310 mmu:20311 mmu:20312 mmu:20315 mmu:24047 mmu:541307 mmu:55985 mmu:56066 mmu:56221 mmu:56744 mmu:56838 mmu:57266 mmu:57349 mmu:65956 mmu:66102
- MAPK3: Original kegg element: gene;44;mmu:26413 mmu:26417
- ADCY3: Original kegg element: gene;30;mmu:104110 mmu:104111 mmu:11512 mmu:11513 mmu:11514 mmu:11515 mmu:210044 mmu:224129 mmu:432530
- GRK1: Original kegg element: gene;23;mmu:110355 mmu:14772 mmu:14773 mmu:24013 mmu:26385
- ADCY4: Original kegg element: gene;30;mmu:104110 mmu:104111 mmu:11512 mmu:11513 mmu:11514 mmu:11515 mmu:210044 mmu:224129 mmu:432530
- ADCY8: Original kegg element: gene;30;mmu:104110 mmu:104111 mmu:11512 mmu:11513 mmu:11514 mmu:11515 mmu:210044 mmu:224129 mmu:432530
- Gm3785: Original kegg element: gene;18;mmu:100042311 mmu:100043318 mmu:100043507 mmu:100503710 mmu:14688 mmu:14693 mmu:14695 mmu:14696 mmu:14697 mmu:14699 mmu:14700 mmu:14701 mmu:14702 mmu:14704 mmu:14706 mmu:14707 mmu:14708 mmu:14709 mmu:14710 mmu:436049 mmu:64337 mmu:66066
- GNG13: Original kegg element: gene;18;mmu:100042311 mmu:100043318 mmu:100043507 mmu:100503710 mmu:14688 mmu:14693 mmu:14695 mmu:14696 mmu:14697 mmu:14699 mmu:14700 mmu:14701 mmu:14702 mmu:14704 mmu:14706 mmu:14707 mmu:14708 mmu:14709 mmu:14710 mmu:436049 mmu:64337 mmu:66066
- Jak-STAT signaling pathway: Original kegg element: map;26;path:mmu04630
- Rhoa: Original kegg element: gene;9;mmu:11848 mmu:433749
- ELMO1: Original kegg element: gene;21;mmu:140580
- c-C motif chemokine 12-like: Original kegg element: gene;2;mmu:100039053 mmu:100039863 mmu:100504977 mmu:14825 mmu:15945 mmu:16963 mmu:17329 mmu:18829 mmu:20290 mmu:20292 mmu:20293 mmu:20295 mmu:20296 mmu:20297 mmu:20299 mmu:20300 mmu:20301 mmu:20302 mmu:20303 mmu:20304 mmu:20305 mmu:20306 mmu:20307 mmu:20308 mmu:20309 mmu:20310 mmu:20311 mmu:20312 mmu:20315 mmu:24047 mmu:541307 mmu:55985 mmu:56066 mmu:56221 mmu:56744 mmu:56838 mmu:57266 mmu:57349 mmu:65956 mmu:66102
- HCK: Original kegg element: gene;7;mmu:12988 mmu:14191 mmu:15162 mmu:17096 mmu:666513
- CXCL13: Original kegg element: gene;2;mmu:100039053 mmu:100039863 mmu:100504977 mmu:14825 mmu:15945 mmu:16963 mmu:17329 mmu:18829 mmu:20290 mmu:20292 mmu:20293 mmu:20295 mmu:20296 mmu:20297 mmu:20299 mmu:20300 mmu:20301 mmu:20302 mmu:20303 mmu:20304 mmu:20305 mmu:20306 mmu:20307 mmu:20308 mmu:20309 mmu:20310 mmu:20311 mmu:20312 mmu:20315 mmu:24047 mmu:541307 mmu:55985 mmu:56066 mmu:56221 mmu:56744 mmu:56838 mmu:57266 mmu:57349 mmu:65956 mmu:66102
- GNAI1: Original kegg element: gene;17;mmu:14677 mmu:14678 mmu:14679
- NFKBIA: Original kegg element: gene;55;mmu:18035 mmu:18036
- STAT3: Original kegg element: gene;43;mmu:20846 mmu:20847 mmu:20848 mmu:20851
- CXCR5: Original kegg element: gene;1;mmu:12145 mmu:12458 mmu:12765 mmu:12766 mmu:12767 mmu:12768 mmu:12769 mmu:12770 mmu:12771 mmu:12772 mmu:12773 mmu:12774 mmu:12775 mmu:12776 mmu:12777 mmu:13051 mmu:227288 mmu:23832 mmu:80901
- CCL26: Original kegg element: gene;2;mmu:100039053 mmu:100039863 mmu:100504977 mmu:14825 mmu:15945 mmu:16963 mmu:17329 mmu:18829 mmu:20290 mmu:20292 mmu:20293 mmu:20295 mmu:20296 mmu:20297 mmu:20299 mmu:20300 mmu:20301 mmu:20302 mmu:20303 mmu:20304 mmu:20305 mmu:20306 mmu:20307 mmu:20308 mmu:20309 mmu:20310 mmu:20311 mmu:20312 mmu:20315 mmu:24047 mmu:541307 mmu:55985 mmu:56066 mmu:56221 mmu:56744 mmu:56838 mmu:57266 mmu:57349 mmu:65956 mmu:66102
- ADCY9: Original kegg element: gene;30;mmu:104110 mmu:104111 mmu:11512 mmu:11513 mmu:11514 mmu:11515 mmu:210044 mmu:224129 mmu:432530
- MAP2K1: Original kegg element: gene;47;mmu:26395
- PRKCD: Original kegg element: gene;34;mmu:18751 mmu:18753
- GNB2: Original kegg element: gene;18;mmu:100042311 mmu:100043318 mmu:100043507 mmu:100503710 mmu:14688 mmu:14693 mmu:14695 mmu:14696 mmu:14697 mmu:14699 mmu:14700 mmu:14701 mmu:14702 mmu:14704 mmu:14706 mmu:14707 mmu:14708 mmu:14709 mmu:14710 mmu:436049 mmu:64337 mmu:66066
- CCL5: Original kegg element: gene;2;mmu:100039053 mmu:100039863 mmu:100504977 mmu:14825 mmu:15945 mmu:16963 mmu:17329 mmu:18829 mmu:20290 mmu:20292 mmu:20293 mmu:20295 mmu:20296 mmu:20297 mmu:20299 mmu:20300 mmu:20301 mmu:20302 mmu:20303 mmu:20304 mmu:20305 mmu:20306 mmu:20307 mmu:20308 mmu:20309 mmu:20310 mmu:20311 mmu:20312 mmu:20315 mmu:24047 mmu:541307 mmu:55985 mmu:56066 mmu:56221 mmu:56744 mmu:56838 mmu:57266 mmu:57349 mmu:65956 mmu:66102
- NFKBIB: Original kegg element: gene;55;mmu:18035 mmu:18036
- GRK5: Original kegg element: gene;23;mmu:110355 mmu:14772 mmu:14773 mmu:24013 mmu:26385
- RAP1B: Original kegg element: gene;32;mmu:109905 mmu:215449
- ARRB1: Original kegg element: gene;24;mmu:109689 mmu:216869
- IKBKG: Original kegg element: gene;54;mmu:12675 mmu:16150 mmu:16151
- ADCY1: Original kegg element: gene;30;mmu:104110 mmu:104111 mmu:11512 mmu:11513 mmu:11514 mmu:11515 mmu:210044 mmu:224129 mmu:432530
- CCL20: Original kegg element: gene;2;mmu:100039053 mmu:100039863 mmu:100504977 mmu:14825 mmu:15945 mmu:16963 mmu:17329 mmu:18829 mmu:20290 mmu:20292 mmu:20293 mmu:20295 mmu:20296 mmu:20297 mmu:20299 mmu:20300 mmu:20301 mmu:20302 mmu:20303 mmu:20304 mmu:20305 mmu:20306 mmu:20307 mmu:20308 mmu:20309 mmu:20310 mmu:20311 mmu:20312 mmu:20315 mmu:24047 mmu:541307 mmu:55985 mmu:56066 mmu:56221 mmu:56744 mmu:56838 mmu:57266 mmu:57349 mmu:65956 mmu:66102
- GNG3: Original kegg element: gene;18;mmu:100042311 mmu:100043318 mmu:100043507 mmu:100503710 mmu:14688 mmu:14693 mmu:14695 mmu:14696 mmu:14697 mmu:14699 mmu:14700 mmu:14701 mmu:14702 mmu:14704 mmu:14706 mmu:14707 mmu:14708 mmu:14709 mmu:14710 mmu:436049 mmu:64337 mmu:66066
- ADCY6: Original kegg element: gene;30;mmu:104110 mmu:104111 mmu:11512 mmu:11513 mmu:11514 mmu:11515 mmu:210044 mmu:224129 mmu:432530
- PIK3CG: Original kegg element: gene;10;mmu:18706 mmu:18707 mmu:18708 mmu:18709 mmu:18710 mmu:30955 mmu:320207 mmu:74769
References:
- https://www.genome.jp/dbget-bin/www_bget?pathway:map04062. KEGG Pathway map04062